# Protein biosynthesis > organelle machinery > mitochondrial ribosome biogenesis > small ribosomal subunit proteome > component uS7m

Organism: Chenopodium quinoa
Source: MapMan bin assignment (MapMan store resource 546)

Genes assigned to this bin (5):
- aur62042350-ra
- aur62041694-ra
- yp_009561122.1
- aur62026427-ra
- aur62026431-ra

Identifier: 17.6.1.3.6
Parent bin: Protein biosynthesis > organelle machinery > mitochondrial ribosome biogenesis > small ribosomal subunit proteome
